Glycolysis in Nocardioides seonyuensis

Class: Carbohydrate degradation. Proteins placed by automatic annotation (unreviewed entries).

Sub-pathway: D-glyceraldehyde 3-phosphate and glycerone phosphate from D-glucose
Step 2 of 4: glucose-6-phosphate isomerase (EC 5.3.1.9). Genes: pgi (EXE58_18145, A0A4P7IIB7)
  alpha-D-glucose 6-phosphate = beta-D-fructose 6-phosphate [RHEA:11816]
Step 4 of 4: fructose-bisphosphate aldolase (EC 4.1.2.13). Genes: fbaA (EXE58_10015, A0A4P7IEV4)
  beta-D-fructose 1,6-bisphosphate = D-glyceraldehyde 3-phosphate + dihydroxyacetone phosphate [RHEA:14729]

Sub-pathway: D-glyceraldehyde 3-phosphate from glycerone phosphate
Step 1 of 1: triose-phosphate isomerase (EC 5.3.1.1). Genes: tpiA (EXE58_18180, A0A4V1BMV8)
  D-glyceraldehyde 3-phosphate = dihydroxyacetone phosphate [RHEA:18585]

Sub-pathway: pyruvate from D-glyceraldehyde 3-phosphate
Step 2 of 5: phosphoglycerate kinase (EC 2.7.2.3). Genes: pgk (EXE58_18185, A0A4P7III8)
  (2R)-3-phosphoglycerate + ATP = (2R)-3-phospho-glyceroyl phosphate + ADP [RHEA:14801]
Step 3 of 5: phosphoglycerate mutase (2,3-diphosphoglycerate-dependent) (EC 5.4.2.11); phosphoglycerate mutase (2,3-diphosphoglycerate-independent) (EC 5.4.2.12). Genes: gpmA (EXE58_04640, A0A4V1BM18)
  (2R)-2-phosphoglycerate = (2R)-3-phosphoglycerate [RHEA:15901]
Step 4 of 5: phosphopyruvate hydratase (EC 4.2.1.11). Genes: eno (EXE58_03390, A0A4P7IC15)
  (2R)-2-phosphoglycerate = phosphoenolpyruvate + H2O [RHEA:10164]
Step 5 of 5: pyruvate kinase (EC 2.7.1.40). Genes: pyk (EXE58_16325, A0A4P7IKH3)
  pyruvate + ATP = phosphoenolpyruvate + ADP + H(+) [RHEA:18157]

Not placed at a step:
Other members. Genes: EXE58_00290 (A0A4P7IAP4)
